Clusters of the STRING functional association network
Organism: Cajanus cajan

Mixed, incl. Sulfate assimilation, and Siroheme metabolic process: KK1_042824, KK1_041416, KK1_038761, KK1_030989, KK1_030983, KK1_030988, KK1_030113, KK1_029870, KK1_025689, KK1_025683, KK1_001024, KK1_003732, KK1_004544, KK1_023504, KK1_017549, KK1_017577, KK1_013499, KK1_013568, KK1_022596, KK1_008619, KK1_010145, KK1_007666, KK1_046628
Uncharacterized: KK1_045457, KK1_044454, KK1_029231, KK1_025214, KK1_014766, KK1_019058, KK1_019062, KK1_011457, KK1_012503, KK1_012814
Uncharacterized: KK1_045457, KK1_029231, KK1_019058, KK1_019062, KK1_012814
Uncharacterized: KK1_044454, KK1_025214, KK1_014766, KK1_011457, KK1_012503
Uncharacterized: KK1_042490, KK1_037278, KK1_035694, KK1_034365, KK1_034072, KK1_030726, KK1_028153, KK1_025095, KK1_024990, KK1_001318, KK1_014707, KK1_022856, KK1_022866, KK1_015820, KK1_016649, KK1_018740, KK1_021832, KK1_022099, KK1_010177, KK1_010746, KK1_006706, KK1_019871, KK1_021147, KK1_049489
Uncharacterized: KK1_042490, KK1_037278, KK1_035694, KK1_034072, KK1_030726, KK1_024990, KK1_014707, KK1_022856, KK1_022866, KK1_015820, KK1_018740, KK1_021832, KK1_010177, KK1_010746, KK1_006706, KK1_019871, KK1_021147
Sulfate assimilation, and Phosphoadenosine phosphosulphate reductase: KK1_041416, KK1_030983, KK1_030113, KK1_025689, KK1_003732, KK1_004544, KK1_023504, KK1_017549, KK1_017577, KK1_013499, KK1_013568, KK1_022596, KK1_008619, KK1_010145, KK1_007666, KK1_046628
Uncharacterized: KK1_042490, KK1_035694, KK1_034072, KK1_030726, KK1_014707, KK1_022866, KK1_010177, KK1_010746, KK1_006706, KK1_019871, KK1_021147
Uncharacterized: KK1_042490, KK1_035694, KK1_030726, KK1_014707, KK1_022866
Sulfate assimilation: KK1_030983, KK1_030113, KK1_004544, KK1_023504, KK1_017549, KK1_017577, KK1_013568, KK1_022596, KK1_008619, KK1_007666
Uncharacterized: KK1_037278, KK1_024990, KK1_022856, KK1_015820, KK1_018740
Mixed, incl. DNA integration, and Hormone-mediated signaling pathway: KK1_048301, KK1_045709, KK1_045017, KK1_044998, KK1_043868, KK1_043045, KK1_043043, KK1_042496, KK1_040087, KK1_038560, KK1_036113, KK1_035931, KK1_035513, KK1_033139, KK1_032640, KK1_031360, KK1_028535, KK1_027601, KK1_027598, KK1_026083, KK1_001051, KK1_001986, KK1_002018, KK1_003730, KK1_014898, KK1_015170, KK1_015203, KK1_016552, KK1_017817, KK1_019258, KK1_012854, KK1_022564, KK1_010178, KK1_004642, KK1_004698, KK1_004811, KK1_004998, KK1_019807
Uncharacterized: KK1_044998, KK1_043868, KK1_043045, KK1_043043, KK1_042496, KK1_036113, KK1_035931, KK1_035513, KK1_031360, KK1_028535, KK1_027601, KK1_027598, KK1_001051, KK1_001986, KK1_003730, KK1_014898, KK1_015203, KK1_016552, KK1_017817, KK1_019258, KK1_004642, KK1_004811, KK1_004998
Uncharacterized: KK1_044998, KK1_036113, KK1_035931, KK1_035513, KK1_028535, KK1_027601, KK1_027598, KK1_001051, KK1_001986, KK1_014898, KK1_015203, KK1_004642, KK1_004811, KK1_004998
Uncharacterized: KK1_044998, KK1_036113, KK1_035931, KK1_027598, KK1_001051, KK1_015203
Uncharacterized: KK1_035513, KK1_028535, KK1_001986, KK1_014898, KK1_004998
Adenylylsulfate kinase activity: KK1_030983, KK1_030113, KK1_004544, KK1_008619, KK1_007666
Mixed, incl. DNA integration: KK1_043868, KK1_043045, KK1_031360, KK1_016552, KK1_019258
Uncharacterized: KK1_048301, KK1_045709, KK1_045017, KK1_040087, KK1_038560, KK1_033139, KK1_032640, KK1_026083, KK1_002018, KK1_015170, KK1_012854, KK1_022564, KK1_004698, KK1_019807
Uncharacterized: KK1_045709, KK1_045017, KK1_033139, KK1_002018, KK1_012854, KK1_019807
Uncharacterized: KK1_048301, KK1_040087, KK1_038560, KK1_015170, KK1_022564, KK1_004698
Uncharacterized: KK1_044639, KK1_039604, KK1_039053, KK1_038349, KK1_037435, KK1_036372, KK1_036356, KK1_025294, KK1_024315, KK1_000845, KK1_001315, KK1_014699, KK1_014988, KK1_015831, KK1_016706, KK1_018752, KK1_011496, KK1_022212, KK1_010703, KK1_021195, KK1_048848
Uncharacterized: KK1_039604, KK1_039053, KK1_038349, KK1_037435, KK1_025294, KK1_024315, KK1_000845, KK1_001315, KK1_014988, KK1_018752, KK1_011496, KK1_010703
Uncharacterized: KK1_039053, KK1_037435, KK1_025294, KK1_000845, KK1_001315, KK1_011496
Uncharacterized: KK1_039604, KK1_038349, KK1_024315, KK1_014988, KK1_018752, KK1_010703
Uncharacterized: KK1_036372, KK1_036356, KK1_014699, KK1_016706, KK1_022212
Uncharacterized: KK1_046899, KK1_034087, KK1_033641, KK1_032585, KK1_004919
Uncharacterized: KK1_033969, KK1_030760, KK1_026554, KK1_015799, KK1_020972
Uncharacterized: KK1_044499, KK1_039614, KK1_037117, KK1_031788, KK1_029156, KK1_025528, KK1_002815, KK1_021506, KK1_009692, KK1_005053, KK1_021212
Uncharacterized: KK1_039614, KK1_037117, KK1_029156, KK1_005053, KK1_021212
Uncharacterized: KK1_036142, KK1_033393, KK1_030437, KK1_028738, KK1_028753, KK1_027668, KK1_026089, KK1_014423, KK1_013364, KK1_010641, KK1_007938
Uncharacterized: KK1_036142, KK1_033393, KK1_028738, KK1_027668, KK1_026089
Mixed, incl. MoaB/Mog domain, and Adenylylsulphate kinase: KK1_041416, KK1_025689, KK1_003732, KK1_010145, KK1_046628
Uncharacterized: KK1_042267, KK1_034235, KK1_033647, KK1_031042, KK1_018764
Uncharacterized: KK1_048278, KK1_043626, KK1_037338, KK1_036366, KK1_000675
Uncharacterized: KK1_043979, KK1_042796, KK1_041501, KK1_034348, KK1_032679, KK1_030647, KK1_030321, KK1_029424, KK1_028899, KK1_026476, KK1_014602, KK1_015093, KK1_016668, KK1_019143, KK1_019307, KK1_011551, KK1_024048, KK1_007484, KK1_019909
Uncharacterized: KK1_042796, KK1_030647, KK1_030321, KK1_029424, KK1_026476, KK1_014602, KK1_015093, KK1_016668, KK1_019143, KK1_019307, KK1_011551, KK1_024048, KK1_007484, KK1_019909
Uncharacterized: KK1_029424, KK1_014602, KK1_015093, KK1_016668, KK1_011551, KK1_024048, KK1_007484, KK1_019909
Uncharacterized: KK1_042796, KK1_030647, KK1_030321, KK1_026476, KK1_019143, KK1_019307
Uncharacterized: KK1_043979, KK1_041501, KK1_034348, KK1_032679, KK1_028899
